Peptidoglycan recycling in Planktothrix paucivesiculata PCC 9631

Class: Cell wall biogenesis. Proteins placed by automatic annotation (unreviewed entries).

Member: anhydro-N-acetylmuramic acid kinase (EC 2.7.1.170). Genes: anmK (PL9631_760020, A0A7Z9E3H5)
  1,6-anhydro-N-acetyl-beta-muramate + ATP + H2O = N-acetyl-D-muramate 6-phosphate + ADP + H(+) [RHEA:24952]
